Cobalamin transport and metabolism - Cupriavidus pauculus
KEGG pathway cpau04980
Organism: Cupriavidus pauculus (Prokaryotes > Bacteria > Betaproteobacteria > Cupriavidus)
Projected from a reference pathway through KEGG orthologs, so not all of it need apply to this organism.
Class: Organismal Systems > Digestive system

## Interactions and regulation (reference wiring, genes placed by orthology)
Key: -> activation, -| inhibition, => induced expression, =| repressed expression, --- binding, -+- dissociation, ..> indirect effect, -/- lost interaction, ... state change.
EHF44_08445 [MMAB] -> Cob(II)alamin (binding/association)

## Genes
EHF44_08445: cob(I)yrinic acid a,c-diamide adenosyltransferase [K00798; EC 2.5.1.17]
EHF44_04965: methionine synthase [K00548; EC 2.1.1.13]
EHF44_04970: 5-methyltetrahydrofolate--homocysteine methyltransferase [K00548; EC 2.1.1.13]
